AMP biosynthesis via salvage pathway in Hungatella effluvii

Class: Purine metabolism. Proteins placed by automatic annotation (unreviewed entries).

Sub-pathway: AMP from ADP
Step 1 of 1: adenylate kinase (EC 2.7.4.3). Genes: adk (DFR60_102413, A0A2V3YAE0)
  AMP + ATP = 2 ADP [RHEA:12973]

Sub-pathway: AMP from adenine
Step 1 of 1: adenine phosphoribosyltransferase (EC 2.4.2.7). Genes: apt (DFR60_11260, A0A2V3XYE7)
  AMP + diphosphate = 5-phospho-alpha-D-ribose 1-diphosphate + adenine [RHEA:16609]
